EMBL GEMs Alloscardovia macacae UMA81212: Reactions with no subsystem
Organism: Alloscardovia macacae UMA81212
9 reactions and 6 genes.

- H+ + Bicarbonate <=> Carbonic acid in the cytosol. Carboxylic acid dissociation, no gene assigned.
- Acetoacetyl-CoA + Acetyl-CoA + H2O => CoA + H+ + Hydroxymethylglutaryl CoA in the cytosol. Hydroxymethylglutaryl CoA synthase (ir) (EC 2.3.3.10), encoded by WP_086106822.1.
- 2 H+ + 2 NADPH + Hydroxymethylglutaryl CoA => CoA + 2 NADP+ + R Mevalonate in the cytosol. Hydroxymethylglutaryl CoA reductase (ir) (EC 1.1.1.34), encoded by WP_086106821.1.
- (S)-2-Acetolactate + H+ + NADPH => (R)-2,3-Dihydroxy-3-methylbutanoate + NADP+ in the cytosol. Acetohydroxy acid isomeroreductase (EC 1.1.1.86), encoded by WP_086106344.1.
- Nicotinate D-ribonucleotide + Diphosphate <=> H+ + Nicotinate + 5-Phospho-alpha-D-ribose 1-diphosphate in the cytosol. Nicotinate phosphoribosyltransferase, encoded by WP_086106719.1.
- 3-Phospho-D-glyceroyl phosphate + ADP <=> 3-Phospho-D-glycerate + ATP in the cytosol. Phosphoglycerate kinase, encoded by WP_086105796.1.
- D-Glucose 6-phosphate + H2O => D-Glucose + Phosphate in the cytosol. PPGKr (EC 3.1.3.9), encoded by WP_086105988.1.
- L-Glutamate + N-Succinyl-2-L-amino-6-oxoheptanedioate => 2-Oxoglutarate + N-Succinyl-LL-2,6-diaminoheptanedioate in the cytosol. Succinyldiaminopimelate transaminase (EC 2.6.1.17), no gene assigned.
- 0.000215957 10-Formyltetrahydrofolate + 0.497466 L-Alanine + 0.000215957 S-Adenosyl-L-methionine + 0.286451 L-Arginine + 0.233442 L-Asparagine + 0.233442 L-Aspartate + 52.4155 ATP + 0.00504062 Calcium + 0.00504062 Chloride + 0.000557809 CoA + 9.68419e-05 Co2+ + 0.129292 CTP + 0.000686609 Cu2+ + 0.0886878 L-Cysteine + 0.0253397 DATP + 0.0261638 DCTP + 0.0261638 DGTP + 0.0253397 DTTP + 0.000215957 FAD + 0.00650293 Fe2+ + 0.00756142 Fe3+ + 0.254849 L-Glutamine + 0.254849 L-Glutamate + 0.59329 Glycine + 0.208303 GTP + 47.0666 H2O + 0.0917461 L-Histidine + 0.281354 L-Isoleucine + 0.189029 Potassium + 0.436303 L-Leucine + 0.332324 L-Lysine + 0.148832 L-Methionine + 0.00840103 Magnesium + 0.000215957 5,10-Methylenetetrahydrofolate + 0.000669178 Mn2+ + 9.68419e-05 Menaquinol 8 + 0.00177318 NAD+ + 0.000432883 NADP+ + 0.179414 L-Phenylalanine + 0.214074 L-Proline + 0.000215957 Pyridoxal 5'-phosphate + 0.000215957 Riboflavin + 0.208977 L-Serine + 0.004201 Sulfate + 0.000215957 5,6,7,8-Tetrahydrofolate + 0.000215957 Thiamine diphosphate + 0.245675 L-Threonine + 0.0550478 L-Tryptophan + 0.133541 L-Tyrosine + 0.0968419 Undecaprenyl-diphospho-N-acetylmuramoyl-(N-acetylglucosamine)-L-ala-D-glu-meso-2,6-diaminopimeloyl-D-ala-D-ala + 0.139553 UTP + 0.409798 L-Valine + 0.000330231 Zinc => 52.2462 ADP + 52.2462 H+ + 52.242 Phosphate + 0.749462 Diphosphate in the cytosol. Biomass reaction, no gene assigned.

Genes: WP_086106821.1, WP_086106822.1, WP_086106344.1, WP_086106719.1, WP_086105796.1, WP_086105988.1